Organism: Polymorphospora rubra. Proteins placed by automatic annotation (unreviewed entries).

Member: trehalose-phosphatase (EC 3.1.3.12). Genes: Prubr_34270 (A0A810MZ22)
  alpha,alpha-trehalose 6-phosphate + H2O = alpha,alpha-trehalose + phosphate [RHEA:23420]
Other members. Genes: Prubr_69270 (A0A810N924)

Pathway: trehalose biosynthesis (glycan biosynthesis) in Polymorphospora rubra.
